DNA damage response > nucleotide excision repair (NER) > transcription-coupled nucleotide excision repair (TC-NER) > DNA repair protein (CSA)
Chenopodium quinoa, MapMan bin assignment (PLAZA 5.0)

Identifier: 14.6.2.1
Parent bin: DNA damage response > nucleotide excision repair (NER) > transcription-coupled nucleotide excision repair (TC-NER)

Genes assigned to this bin (2):
- AUR62038776
- AUR62037473
